Amino sugar and nucleotide sugar metabolism - Parerythrobacter aurantius
KEGG pathway paui00520
Organism: Parerythrobacter aurantius (Prokaryotes > Bacteria > Alphaproteobacteria > Parerythrobacter)
Genes are placed on KEGG's reference pathway by orthology. The organism may not use every step.
Only part of this genome's gene assignments is listed here.
Class: Metabolism > Glycan biosynthesis and metabolism

[UDP-MurNAc biosynthesis, Fru-6P => UDP-MurNAc (module M00995, complete in this genome)]
Step 1: D-Fructose 6-phosphate => D-Glucosamine 6-phosphate. L-Glutamine + D-Fructose 6-phosphate <=> L-Glutamate + D-Glucosamine 6-phosphate (R00768, EC 2.6.1.16). Catalysed by glutamine---fructose-6-phosphate transaminase (isomerizing): glmS (WAB17_01050).
Step 2: D-Glucosamine 6-phosphate <=> alpha-D-Glucosamine 1-phosphate. Reaction R02060.
Step 3: alpha-D-Glucosamine 1-phosphate => N-Acetyl-alpha-D-glucosamine 1-phosphate. Acetyl-CoA + alpha-D-Glucosamine 1-phosphate <=> CoA + N-Acetyl-alpha-D-glucosamine 1-phosphate (R05332, EC 2.3.1.157). Catalysed by bifunctional UDP-N-acetylglucosamine pyrophosphorylase / glucosamine-1-phosphate N-acetyltransferase: glmU (WAB17_09455).
Step 4: N-Acetyl-alpha-D-glucosamine 1-phosphate => UDP-N-acetyl-alpha-D-glucosamine. UTP + N-Acetyl-alpha-D-glucosamine 1-phosphate <=> Diphosphate + UDP-N-acetyl-alpha-D-glucosamine (R00416, EC 2.7.7.23). Catalysed by bifunctional UDP-N-acetylglucosamine pyrophosphorylase / glucosamine-1-phosphate N-acetyltransferase: glmU.
Step 5: UDP-N-acetyl-alpha-D-glucosamine => UDP-N-acetyl-3-(1-carboxyvinyl)-D-glucosamine. Phosphoenolpyruvate + UDP-N-acetyl-alpha-D-glucosamine <=> UDP-N-acetyl-3-(1-carboxyvinyl)-D-glucosamine + Orthophosphate (R00660, EC 2.5.1.7). Catalysed by UDP-N-acetylglucosamine 1-carboxyvinyltransferase: murA (WAB17_05430).
Step 6: UDP-N-acetyl-3-(1-carboxyvinyl)-D-glucosamine => UDP-N-acetylmuramate. UDP-N-acetylmuramate + NAD+ <=> UDP-N-acetyl-3-(1-carboxyvinyl)-D-glucosamine + NADH + H+ (R03191, EC 1.3.1.98). Catalysed by UDP-N-acetylmuramate dehydrogenase: murB (WAB17_01680). Alternatively: UDP-N-acetylmuramate + NADP+ <=> UDP-N-acetyl-3-(1-carboxyvinyl)-D-glucosamine + NADPH + H+ (R03192, EC 1.3.1.98). Catalysed by UDP-N-acetylmuramate dehydrogenase: murB.

[UDP-Glc biosynthesis, Glc => UDP-Glc (module M00549, partly present)]
Step 1: alpha-D-Glucose => alpha-D-Glucose 6-phosphate. ATP + alpha-D-Glucose <=> ADP + alpha-D-Glucose 6-phosphate (R01786, EC 2.7.1.2). Catalysed by glucokinase: glk (WAB17_02500).
Step 2: alpha-D-Glucose 6-phosphate <=> D-Glucose 1-phosphate. Reaction R00959.
Step 3: D-Glucose 1-phosphate <=> UDP-glucose. UTP + D-Glucose 1-phosphate <=> Diphosphate + UDP-glucose (R00289, EC 2.7.7.9). Catalysed by UTP--glucose-1-phosphate uridylyltransferase: WAB17_05435.

[Further reactions]
- alpha-D-Galactose => alpha-D-Galactose 1-phosphate. ATP + alpha-D-Galactose <=> ADP + alpha-D-Galactose 1-phosphate (R01092, EC 2.7.1.6). Catalysed by galactokinase: galK (WAB17_00085).
- UDP-glucose <=> UDP-alpha-D-galactose (R00291, EC 5.1.3.2). Catalysed by UDP-glucose 4-epimerase: galE (WAB17_03695).
- UDP-N-acetyl-alpha-D-glucosamine <=> UDP-N-acetyl-D-mannosamine (R00420, EC 5.1.3.14). Catalysed by UDP-N-acetylglucosamine 2-epimerase (non-hydrolysing): wecB (WAB17_06390).
- Chitobiose => N-Acetyl-D-glucosamine. Chitobiose + H2O <=> 2 N-Acetyl-D-glucosamine (R00022, EC 3.2.1.52). Catalysed by beta-N-acetylhexosaminidase: nagZ (WAB17_01905).
- alpha-D-Glucose 6-phosphate <=> beta-D-Fructose 6-phosphate (R02740, EC 5.3.1.9). Catalysed by glucose-6-phosphate isomerase: pgi (WAB17_13405).
- alpha-D-Glucose 6-phosphate <=> D-Fructose 6-phosphate (R13199, EC 5.3.1.9). Catalysed by glucose-6-phosphate isomerase: pgi.
- D-Mannose => D-Mannose 6-phosphate. Protein N(pi)-phospho-L-histidine + D-Mannose <=> Protein histidine + D-Mannose 6-phosphate (R02630, EC 2.7.1.191). Catalysed by mannose PTS system EIIA component: WAB17_01325.

[Modules complete in this genome]
- UDP-Gal biosynthesis, Gal => UDP-Gal (M00554)
- UDP-GlcNAc biosynthesis, prokaryotes, Fru-6P => UDP-GlcNAc (M00909)
- UDP-MurNAc biosynthesis, Fru-6P => UDP-MurNAc (M00995)
